Pathway: Fructose and mannose metabolism - Leucobacter rhizosphaerae
KEGG pathway lrp00051
Organism: Leucobacter rhizosphaerae (Prokaryotes > Bacteria > Actinomycetota > Leucobacter)
Derived from the reference map by orthology, which does not show that the pathway is active here.
Class: Metabolism > Carbohydrate metabolism

GDP-Man biosynthesis, Fru-6P => GDP-Man (module M01000, complete in this genome):
1) D-Fructose 6-phosphate <=> D-Mannose 6-phosphate. D-Mannose 6-phosphate <=> D-Fructose 6-phosphate (R00772, EC 5.3.1.8). Catalysed by mannose-6-phosphate isomerase: MUN76_00320, manA (MUN76_12950).
2) D-Mannose 6-phosphate <=> D-Mannose 1-phosphate (R01818, EC 5.4.2.8). Catalysed by phosphomannomutase: MUN76_12295.
3) D-Mannose 1-phosphate => GDP-mannose. GTP + D-Mannose 1-phosphate <=> Diphosphate + GDP-mannose (R00885, EC 2.7.7.13). Catalysed by mannose-1-phosphate guanylyltransferase: MUN76_12245.

Further reactions:
  D-Fructose 6-phosphate => D-Fructose 1,6-bisphosphate. ATP + D-Fructose 6-phosphate <=> ADP + D-Fructose 1,6-bisphosphate (R00756, EC 2.7.1.11). Catalysed by ATP-dependent phosphofructokinase / diphosphate-dependent phosphofructokinase: MUN76_06650.
  D-Fructose 1,6-bisphosphate => D-Fructose 6-phosphate. D-Fructose 1,6-bisphosphate + H2O <=> D-Fructose 6-phosphate + Orthophosphate (R00762, EC 3.1.3.11). Catalysed by fructose-1,6-bisphosphatase II: glpX (MUN76_14005).
  D-Fructose 6-phosphate <=> D-Fructose 1,6-bisphosphate. Diphosphate + D-Fructose 6-phosphate <=> Orthophosphate + D-Fructose 1,6-bisphosphate (R00764, EC 2.7.1.90). Catalysed by ATP-dependent phosphofructokinase / diphosphate-dependent phosphofructokinase: MUN76_06650.
  D-Fructose 1,6-bisphosphate <=> D-Glyceraldehyde 3-phosphate. D-Fructose 1,6-bisphosphate <=> Glycerone phosphate + D-Glyceraldehyde 3-phosphate (R01068, EC 4.1.2.13). Catalysed by fructose-bisphosphate aldolase, class II: MUN76_00305, fbaA (MUN76_14000).
  D-Glyceraldehyde 3-phosphate <=> Glycerone phosphate (R01015, EC 5.3.1.1). Catalysed by triosephosphate isomerase (TIM): tpiA (MUN76_02965).
  D-Fructose 1-phosphate <=> Glycerone phosphate + D-Glyceraldehyde (R02568, EC 4.1.2.13). Catalysed by fructose-bisphosphate aldolase, class II: MUN76_00305, fbaA.
  D-Fructose 1-phosphate => D-Fructose 1,6-bisphosphate. ATP + D-Fructose 1-phosphate <=> ADP + D-Fructose 1,6-bisphosphate (R13203, EC 2.7.1.56). Catalysed by 1-phosphofructokinase: MUN76_00310.
  L-Rhamnose <=> L-Rhamnulose (R02437, EC 5.3.1.14). Catalysed by L-rhamnose isomerase / sugar isomerase: rhaI (MUN76_00260).
  L-Rhamnulose => L-Rhamnulose 1-phosphate. ATP + L-Rhamnulose <=> ADP + L-Rhamnulose 1-phosphate (R03014, EC 2.7.1.5). Catalysed by rhamnulokinase: MUN76_00350, MUN76_00375.
  2-Dehydro-3-deoxy-L-rhamnonate => 2,4-Diketo-3-deoxy-L-fuconate. 2-Dehydro-3-deoxy-L-rhamnonate + NAD+ <=> 2,4-Diketo-3-deoxy-L-fuconate + NADH + H+ (R11339, EC 1.1.1.401). Catalysed by 2-dehydro-3-deoxy-L-rhamnonate dehydrogenase (NAD+): MUN76_05855.
  2,4-Diketo-3-deoxy-L-fuconate => (S)-Lactate. 2,4-Diketo-3-deoxy-L-fuconate + H2O <=> (S)-Lactate + Pyruvate (R10691, EC 3.7.1.26). Catalysed by 2,4-didehydro-3-deoxy-L-rhamnonate hydrolase: MUN76_00020.
  D-Sorbitol <=> D-Fructose. D-Sorbitol + NAD+ <=> D-Fructose + NADH + H+ (R00875, EC 1.1.1.14). Catalysed by L-iditol 2-dehydrogenase: MUN76_09110.
  D-Allose 6-phosphate <=> D-Allulose 6-phosphate (R09030, EC 5.3.1.6). Catalysed by ribose 5-phosphate isomerase B: MUN76_01615.

Modules complete in this genome:
  GDP-Man biosynthesis, Fru-6P => GDP-Man (M01000)
